Organism: Chlorocebus sabaeus
Source: Rat Genome Database Pathway Ontology annotations
Evidence codes: ISO sequence orthology

Genes annotated directly: ISO from SMPDB (30):
- GRIN3A (glutamate ionotropic receptor NMDA type subunit 3A)
- ATP1B1 (ATPase Na+/K+ transporting subunit beta 1)
- SCN1B (sodium voltage-gated channel beta subunit 1)
- CACNB1 (calcium voltage-gated channel auxiliary subunit beta 1)
- ATP1A4 (ATPase Na+/K+ transporting subunit alpha 4)
- ATP1A1 (ATPase Na+/K+ transporting subunit alpha 1)
- GRIN2A (glutamate ionotropic receptor NMDA type subunit 2A)
- POMC (proopiomelanocortin)
- ATP1B4 (ATPase Na+/K+ transporting family member beta 4)
- KCND2 (potassium voltage-gated channel subfamily D member 2)
- HTR1A (5-hydroxytryptamine receptor 1A)
- CHRNA4 (cholinergic receptor nicotinic alpha 4 subunit)
- SCN10A (sodium voltage-gated channel alpha subunit 10)
- ATP1A3 (ATPase Na+/K+ transporting subunit alpha 3)
- SLC6A4 (solute carrier family 6 member 4)
- FXYD2 (FXYD domain containing ion transport regulator 2)
- GRIN1 (glutamate ionotropic receptor NMDA type subunit 1)
- PCSK2 (proprotein convertase subtilisin/kexin type 2)
- CACNA1A (calcium voltage-gated channel subunit alpha1 A)
- DRD1 (dopamine receptor D1)
- ATP1B2 (ATPase Na+/K+ transporting subunit beta 2)
- ATP1B3 (ATPase Na+/K+ transporting subunit beta 3)
- SLC6A3 (solute carrier family 6 member 3)
- KCNIP2 (potassium voltage-gated channel interacting protein 2)
- OPRM1 (opioid receptor mu 1)
- ADRA1A (adrenoceptor alpha 1A)
- ATP1A2 (ATPase Na+/K+ transporting subunit alpha 2)
- CACNA2D2 (calcium voltage-gated channel auxiliary subunit alpha2delta 2)
- CHRNB2 (cholinergic receptor nicotinic beta 2 subunit)
- SLC6A2 (solute carrier family 6 member 2)

Pathway: alfentanil pharmacodynamics pathway
The pathway of alfentanil-target interaction and of the biochemical or physiological responses to drug. The drug is an agonist for mu opioid receptors, is classified as a restrictive drug and is almost exclusively used for anesthesia in surgery. Genetic variations can cause differences in the response of the organism to the drug.
Identifier: PW:0001634
Parent terms: is a alfentanil drug pathway
